# Atp6v1g2
Organism: Rattus norvegicus (translated from human by orthology)
Identifier: F7EMR7

Regulation collected from pathway and interaction resources:
- Foxp3 regulates transcription of Atp6v1g2 [HTRIdb; PMID 20554955]
- Myc (Myc proto-oncogene protein) induces transcription of Atp6v1g2 [DoRothEA-A, HTRI, HTRIdb, RegNetwork, TRED, DoRothEA confidence A; PMID 12747840]
- Binding partners, no direction known: A6H9F3 [HuRI, IntAct; PMID 32296183]; Atp6v1e1 [HPRD, SPIKE; PMID 14667819, 17145710]